EMBL GEMs Sphingomonas rubra CGMCC 1 9113: NAD Metabolism
Organism: Sphingomonas rubra CGMCC 1 9113
4 reactions and 2 genes.
The model file names no subsystems; reactions are grouped by the subsystem or pathway that their identifiers have in BiGG, VMH, KEGG or MetaCyc, so a group may be only a fragment of its pathway.

reaction | equation | compartment | EC | gene rule | PMID
NADS2: Nicotinate-mononucleotide adenylyltransferase | ATP + Deamino-NAD+ + L-Glutamine + H2O → AMP + L-Glutamate + H+ + NAD+ + Diphosphate | cytosol | 6.3.5.1 | WP_093331803.1 | -
NMNHYD: Nicotinamide ribonucleotide phosphohydrolase | H2O + NMN → Phosphate + N Ribosylnicotinamide C11H15N2O5 | cytosol | 3.1.3.5 | WP_093332127.1 | -
NICRNS: Nicotinate D-ribonucleotide synthase (ATP) | ATP + Nicotinate D-ribonucleoside → ADP + H+ + Nicotinate D-ribonucleotide | cytosol | 2.7.1.173 | WP_093332127.1 | -
NT5C: 5'-nucleotidase | H2O + Nicotinate D-ribonucleotide → Phosphate + Nicotinate D-ribonucleoside | cytosol | 3.1.3.5 | - | -